7-cyano-7-deazaguanine biosynthesis in Pedobacter paludis

Class: Purine metabolism. Proteins placed by automatic annotation (unreviewed entries).

Member: 6-carboxytetrahydropterin synthase (EC 4.1.2.50). Genes: DF947_07105 (A0A317F2F1)
  7,8-dihydroneopterin 3'-triphosphate + H2O = 6-carboxy-5,6,7,8-tetrahydropterin + triphosphate + acetaldehyde + 2 H(+) [RHEA:27966]
Member: 7-carboxy-7-deazaguanine synthase (EC 4.3.99.3). Genes: queE (DF947_02080, A0A317F7A5)
  6-carboxy-5,6,7,8-tetrahydropterin + H(+) = 7-carboxy-7-carbaguanine + NH4(+) [RHEA:27974]
